Gut microbiome atlas model msp_0470: Exchange and demand reactions
Organism: unclassified Prevotellaceae (metagenomic species pangenome msp_0470)
141 reactions.

Boundary reactions, boundary, both ways: Cl-; Cu2+; Mg; Ca2+; H2O; H2; Fe2+; fe3; L-Alanine; L-Arginine; L-Asparagine; L-Aspartate; L-Cysteine; L-Glutamate; L-Glutamine; L-Histidine; L-Isoleucine; L-Leucine; L-Lysine; L-Methionine; L-Phenylalanine; L-Threonine; L-Tryptophan; L-Tyrosine; L-Valine; Glycine; L-Proline; Mn2+; Co2+; Folate; H+; Zn2+; L-Serine.

Boundary reactions, boundary, enters the system: Sulfate; Phosphate; D-Glucose; Adenosine; AMP; Deoxyadenosine; Deoxycytidine; D-Ribose; Heme; HYXN; Inosine; LACT; L-Arabinose; Maltose; Niacin; Pyridoxal; Riboflavin; Sucrose; Thyminose; Uracil; Uridine; PAN; D-Fructose; D-Mannose; beta D-Galactose; Starch; Melibiose.

Boundary reactions, boundary, closed by default: NH3; Nitrite; O2; Amylotriose; BIOT; Cytidine; Cytosine; D-Alanine; Deoxyguanosine; Deoxyinosine; Deoxyuridine; D-Serine; GLUM; Glycerol; GSH; Guanine; Homocysteine; L-Inositol; Ornithine; PPi; XAN; 5'-Deoxyadenosine; Calomide; Carnosine; Cbl; Citrate; Cys-Gly; Dulcose; Glycolaldehyde; Maltohexaose; Methanol; N-Acetyl-D-glucosamine; PM; Putrescine; Sorbitol; Spermidine; Taurine; Thiamin; Oxidized glutathione; Adenine; Nicotinamide; 4-Hydroxybenzoate; D-Glutamate; Nitrate; N-Acetyl-D-mannosamine; Siroheme; Selenate; Menaquinone 7; 2-Demethylmenaquinone 8; Menaquinone 8; Ubiquinone-8; ABEE; Neu5Ac; Nicotinamide ribonucleotide; 1,2-Diacyl-sn-glycerol dioctadecanoyl; Cholesterol; L-Fucose; Arabinan; Amylose; Melitose; H2O2; NO; Sulfite.

Boundary reactions, boundary, leaves the system: Biomass; Butyrate; D-Lactate; Ethanol; Formate; L-Lactate; Propionate; CO2; Acetate; Succinate; H2S; Acetaldehyde; Choline; Acetoacetate; Formaldehyde; Fumarate; indol; Isovaleric acid.